EMBL GEMs Streptomyces griseochromogenes ATCC 14511: Glyoxylate and dicarboxylate metabolism
Organism: Streptomyces griseochromogenes ATCC 14511
3 reactions and 5 genes.
The model file names no subsystems; reactions are grouped by the subsystem or pathway that their identifiers have in BiGG, VMH, KEGG or MetaCyc, so a group may be only a fragment of its pathway.

1. Glycolate oxidase (GLYCTO1), EC 1.1.3.15
   Glycolate + O2 => Glyoxylate + Hydrogen peroxide  (cytosol)
   Genes: WP_067315037.1

2. Glyoxylate oxidase (GLXO1)
   Glyoxylate + H2O + NAD+ => 2 H+ + NADH + Oxalate  (cytosol)
   Genes: WP_067299599.1 or WP_067300022.1 or WP_067311072.1

3. Glycine oxidase (GLYO1), EC 1.4.3.19, 1.4.3.3
   Glycine + H2O + O2 => Glyoxylate + Hydrogen peroxide + Ammonium  (cytosol)
   Genes: WP_067303797.1